Organism: Durio zibethinus
Source: MapMan bin assignment (PLAZA 5.0)

Genes assigned to this bin (1):
- Duzib052G0221

MapMan bin: Cell cycle organisation > DNA replication > telomere replication > telomerase ribonucleoprotein complex > associated TERT:POT-interacting component ARM
Identifier: 13.2.5.1.3
Parent bin: Cell cycle organisation > DNA replication > telomere replication > telomerase ribonucleoprotein complex
